Pathway: Glutathione metabolism - Vescimonas coprocola
KEGG pathway vcop00480
Organism: Vescimonas coprocola (Prokaryotes > Bacteria > Clostridia > Vescimonas)
Projected from a reference pathway through KEGG orthologs, so not all of it need apply to this organism.
Class: Metabolism > Metabolism of other amino acids

Reactions
  Cys-Gly => Glycine + L-Cysteine. Cys-Gly + H2O <=> L-Cysteine + Glycine (R00899, EC 3.4.13.-). Catalysed by dipeptidase D: pepD (MM50RIKEN_07530).
  R-S-Cysteinylglycine => S-Substituted L-cysteine + Glycine. R-S-Cysteinylglycine + H2O <=> S-Substituted L-cysteine + Glycine (R04951, EC 3.4.13.-). Catalysed by dipeptidase D: pepD.
  NADP+ => NADPH. Isocitrate + NADP+ <=> 2-Oxoglutarate + CO2 + NADPH + H+ (R00267, EC 1.1.1.42). Catalysed by isocitrate dehydrogenase: MM50RIKEN_16460.
